# Map3k3
Organism: Mus musculus (translated from human by orthology)
Evidence: text mining, prediction, high-throughput screens or automatic expansion of pathway diagrams; not curated as such by hand
Identifier: Q61084
Protein name: Mitogen-activated protein kinase kinase kinase 3

Text-mined or predicted regulation:
Akt1 (RAC-alpha serine/threonine-protein kinase) acts on Map3k3 [NetworKIN; PMID 17570479]
Prkca acts on Map3k3 [NetworKIN; PMID 17570479]
Rps6ka3 (Ribosomal protein S6 kinase alpha-3) acts on Map3k3 [NetworKIN; PMID 17570479]
Transcription factors without a cited paper, each regulates transcription of Map3k3: Cebpa, Ctcf, E2f1, Egr1, Esr1, Ets1, Fos, Foxa1, Gata2, Gata3, Hnf4a, Mitf, Sox2, Spi1, Stat1, Tal1, Tfap2c [PAZAR, DoRothEA confidence D]; Cebpz, Foxp2, Rara [ReMap, DoRothEA confidence D]; Smad4 [HOCOMOCO, ReMap, DoRothEA confidence C]
Phosphorylation at Ser166 by Tnf [REACH; PMID 12392720]; Akt1 [KEA; PMID 17570479]; Prkca [KEA; PMID 17570479]; Rps6ka3 [KEA; PMID 17570479]
Phosphorylation at Ser337 by Akt1 [KEA; PMID 17570479]; Rps6ka3 [KEA; PMID 17570479]